Ubiquinone biosynthesis in Plasmodium yoelii 17X

Class: Cofactor biosynthesis. Proteins placed by automatic annotation (unreviewed entries).

Member: 2-methoxy-6-polyprenyl-1,4-benzoquinol methylase (EC 2.1.1.201). Genes: YYC_04904 (V7PCA1)
  a 2-methoxy-6-(all-trans-polyprenyl)benzene-1,4-diol + S-adenosyl-L-methionine = a 5-methoxy-2-methyl-3-(all-trans-polyprenyl)benzene-1,4-diol + S-adenosyl-L-homocysteine + H(+) [RHEA:28286]
Member: 4-hydroxy-3-methoxy-5-polyprenylbenzoate decarboxylase (EC 4.1.1.130). Genes: YYC_04671 (V7PEM5)
  a 4-hydroxy-3-methoxy-5-(all-trans-polyprenyl)benzoate + H(+) = a 2-methoxy-6-(all-trans-polyprenyl)phenol + CO2 [RHEA:81179]
